Organism: Medicago truncatula
Source: MapMan bin assignment (PLAZA 5.0)

Genes assigned to this bin (5):
Medtr2g100380, Medtr5g062980, Medtr7g083010, Medtr8g101880, Medtr8g101890

MapMan bin: Cellular respiration > oxidative phosphorylation > ATP synthase complex > membrane MF0 subcomplex > subunit g
Identifier: 2.4.6.1.5
Parent bin: Cellular respiration > oxidative phosphorylation > ATP synthase complex > membrane MF0 subcomplex
